AMP biosynthesis via de novo pathway in Kribbella albertanoniae

Class: Purine metabolism. Proteins placed by automatic annotation (unreviewed entries).

Sub-pathway: AMP from IMP
Step 1 of 2: adenylosuccinate synthase (EC 6.3.4.4). Genes: purA (E1261_15885, A0A4R4Q318)
  IMP + L-aspartate + GTP = N(6)-(1,2-dicarboxyethyl)-AMP + GDP + phosphate + 2 H(+) [RHEA:15753]
Step 2 of 2: adenylosuccinate lyase (EC 4.3.2.2). Genes: E1261_33860 (A0A4R4PH99)
  (2S)-2-[5-amino-1-(5-phospho-beta-D-ribosyl)imidazole-4-carboxamido]succinate = 5-amino-1-(5-phospho-beta-D-ribosyl)imidazole-4-carboxamide + fumarate [RHEA:23920]
  N(6)-(1,2-dicarboxyethyl)-AMP = fumarate + AMP [RHEA:16853]
